Purine nucleoside salvage in Paenibacillus nuruki

Class: Purine metabolism. Proteins placed by automatic annotation (unreviewed entries).

Member: purine-nucleoside phosphorylase (EC 2.4.2.1). Genes: PTI45_02462 (A0A1E3L2Y6)
  a purine 2'-deoxy-D-ribonucleoside + phosphate = a purine nucleobase + 2-deoxy-alpha-D-ribose 1-phosphate [RHEA:36431]
